Tetrahydrofolate biosynthesis in Paraburkholderia dinghuensis

Class: Cofactor biosynthesis. Proteins placed by automatic annotation (unreviewed entries).

Sub-pathway: 7,8-dihydrofolate from 2-amino-4-hydroxy-6-hydroxymethyl-7,8-dihydropteridine diphosphate and 4-aminobenzoate
Step 2 of 2: tetrahydrofolate synthase (EC 6.3.2.17); dihydrofolate synthase (EC 6.3.2.12). Genes: D1Y85_13590 (A0A3N6NXX7)
  (6S)-5,6,7,8-tetrahydrofolyl-(gamma-L-Glu)(n) + L-glutamate + ATP = (6S)-5,6,7,8-tetrahydrofolyl-(gamma-L-Glu)(n+1) + ADP + phosphate + H(+) [RHEA:10580]
  7,8-dihydropteroate + L-glutamate + ATP = 7,8-dihydrofolate + ADP + phosphate + H(+) [RHEA:23584]
  10-formyltetrahydrofolyl-(gamma-L-Glu)(n) + L-glutamate + ATP = 10-formyltetrahydrofolyl-(gamma-L-Glu)(n+1) + ADP + phosphate + H(+) [RHEA:51904]
  (6R)-5,10-methylenetetrahydrofolyl-(gamma-L-Glu)(n) + L-glutamate + ATP = (6R)-5,10-methylenetetrahydrofolyl-(gamma-L-Glu)(n+1) + ADP + phosphate + H(+) [RHEA:51912]

Sub-pathway: 5,6,7,8-tetrahydrofolate from 7,8-dihydrofolate
Step 1 of 1: dihydrofolate reductase (EC 1.5.1.3). Genes: D1Y85_00600 (A0A3N6Q3I3)
  (6S)-5,6,7,8-tetrahydrofolate + NADP(+) = 7,8-dihydrofolate + NADPH + H(+) [RHEA:15009]

Not placed at a step:
Other members. Genes: folK (D1Y85_19130, A0A3N6NUP2)
